# Protein modification > phosphorylation > protein serine/threonine phosphatase superfamily > PPP Fe-Zn-dependent phosphatase families > PP2A-class  phosphatase complexes

Organism: Medicago truncatula
Source: MapMan bin assignment (PLAZA 5.0)

Protein modification > phosphorylation > protein serine/threonine phosphatase superfamily > PPP Fe-Zn-dependent phosphatase families > PP2A-class  phosphatase complexes > scaffold component A (2):
- Medtr1g111270
- Medtr6g084690

Protein modification > phosphorylation > protein serine/threonine phosphatase superfamily > PPP Fe-Zn-dependent phosphatase families > PP2A-class  phosphatase complexes > regulatory component B (3):
Medtr1g040810 Medtr2g100370 Medtr8g015880

Protein modification > phosphorylation > protein serine/threonine phosphatase superfamily > PPP Fe-Zn-dependent phosphatase families > PP2A-class  phosphatase complexes > regulatory component B1 (10):
- Medtr1g111570
- Medtr7g102900
- Medtr1g011460
- Medtr1g062950
- Medtr3g080070
- Medtr3g107980
- Medtr6g022720
- Medtr4g113020
- Medtr1g112940
- Medtr3g086010

Protein modification > phosphorylation > protein serine/threonine phosphatase superfamily > PPP Fe-Zn-dependent phosphatase families > PP2A-class  phosphatase complexes > regulatory component B2 (4):
Medtr4g119230, Medtr1g075800, Medtr7g116150, Medtr1g080030

Protein modification > phosphorylation > protein serine/threonine phosphatase superfamily > PPP Fe-Zn-dependent phosphatase families > PP2A-class  phosphatase complexes > catalytic component C (4):
Medtr8g085610, Medtr7g107310, Medtr8g062430, Medtr5g037200

Identifier: 18.4.25.1.2
Parent bin: Protein modification > phosphorylation > protein serine/threonine phosphatase superfamily > PPP Fe-Zn-dependent phosphatase families
Child terms with annotated genes: Protein modification > phosphorylation > protein serine/threonine phosphatase superfamily > PPP Fe-Zn-dependent phosphatase families > PP2A-class  phosphatase complexes > scaffold component A (2); Protein modification > phosphorylation > protein serine/threonine phosphatase superfamily > PPP Fe-Zn-dependent phosphatase families > PP2A-class  phosphatase complexes > regulatory component B (3); Protein modification > phosphorylation > protein serine/threonine phosphatase superfamily > PPP Fe-Zn-dependent phosphatase families > PP2A-class  phosphatase complexes > regulatory component B1 (10); Protein modification > phosphorylation > protein serine/threonine phosphatase superfamily > PPP Fe-Zn-dependent phosphatase families > PP2A-class  phosphatase complexes > regulatory component B2 (4); Protein modification > phosphorylation > protein serine/threonine phosphatase superfamily > PPP Fe-Zn-dependent phosphatase families > PP2A-class  phosphatase complexes > catalytic component C (4)
